Pathway: Vancomycin resistance - Brachybacterium kimchii
KEGG pathway bki01502
Organism: Brachybacterium kimchii (Prokaryotes > Bacteria > Actinomycetota > Brachybacterium)
The steps and any description are KEGG's general ones. This genome's genes are matched to them by orthology.
Class: Human Diseases > Drug resistance: antimicrobial

Genes:
M4486_02865: D-alanine--D-alanine ligase [K01921; EC 6.3.2.4]
M4486_08190: UDP-N-acetylmuramoyl-tripeptide--D-alanyl-D-alanine ligase [K01929; EC 6.3.2.10]
mraY (M4486_08185): phospho-N-acetylmuramoyl-pentapeptide-transferase [K01000; EC 2.7.8.13]
mraY (M4486_13130): phospho-N-acetylmuramoyl-pentapeptide-transferase [K01000; EC 2.7.8.13]
murG (M4486_08170): undecaprenyldiphospho-muramoylpentapeptide beta-N-acetylglucosaminyltransferase [K02563; EC 2.4.1.227]
